Protein homeostasis > proteolysis > protease inhibitor activities
Solanum tuberosum, MapMan bin assignment (PLAZA 5.0)

Identifier: 19.4.6
Parent bin: Protein homeostasis > proteolysis
Child terms with annotated genes: Protein homeostasis > proteolysis > protease inhibitor activities > Serpin protease inhibitor (9); Protein homeostasis > proteolysis > protease inhibitor activities > Kunitz protease inhibitor (31); Protein homeostasis > proteolysis > protease inhibitor activities > PR6 protease inhibitor (7); Protein homeostasis > proteolysis > protease inhibitor activities > Cystatin protease inhibitor (11)

Protein homeostasis > proteolysis > protease inhibitor activities > Serpin protease inhibitor (9):
LOC102585289 PGSC0003DMG400007995 LOC102596019 LOC102586305 LOC102587310 LOC102584758 LOC102585963 LOC102586630 LOC102585630

Protein homeostasis > proteolysis > protease inhibitor activities > Kunitz protease inhibitor (31):
LOC102589829, LOC102589278, PGSC0003DMG400010148, PGSC0003DMG400010146, LOC102598489, LOC102597848, LOC102597758, LOC102596494, LOC102577642, LOC102604921, LOC102577681, LOC102592480, LOC107060642, LOC102604256, LOC107062008, LOC102581542, LOC102599070, LOC102580870, LOC102604582, LOC102597537, LOC102592819, LOC107061746, LOC102593157, PGSC0003DMG400010139, PGSC0003DMG400010137,
LOC102595571, PGSC0003DMG400010134, LOC102594910, LOC102593917, LOC102598156, LOC102589605

Protein homeostasis > proteolysis > protease inhibitor activities > PR6 protease inhibitor (7):
- PGSC0003DMG400004064
- LOC102585421 (ethylene-responsive proteinase inhibitor 1)
- PGSC0003DMG400011009
- PGSC0003DMG400017588
- PGSC0003DMG400012089
- LOC102586688 (trypsin inhibitor 1-like)
- PGSC0003DMG400034659

Protein homeostasis > proteolysis > protease inhibitor activities > Cystatin protease inhibitor (11):
LOC102591337, PGSC0003DMG400013283, LOC102601109, LOC102585811, PGSC0003DMG400005950, LOC102598989, PGSC0003DMG400026899, LOC102592439, PGSC0003DMG400005921, LOC107060494, LOC107060495
